Organism: Paractinoplanes brasiliensis. Proteins placed by automatic annotation (unreviewed entries).

Sub-pathway: L-histidine from 5-phospho-alpha-D-ribose 1-diphosphate
Step 1 of 9: ATP phosphoribosyltransferase (EC 2.4.2.17). Genes: hisG (C8E87_5379, A0A4R6JXT9)
  1-(5-phospho-beta-D-ribosyl)-ATP + diphosphate = 5-phospho-alpha-D-ribose 1-diphosphate + ATP [RHEA:18473]
Step 2 of 9: phosphoribosyl-ATP diphosphatase (EC 3.6.1.31). Genes: hisE (C8E87_5378, A0A4R6K0B4)
  1-(5-phospho-beta-D-ribosyl)-ATP + H2O = 1-(5-phospho-beta-D-ribosyl)-5'-AMP + diphosphate + H(+) [RHEA:22828]
Step 3 of 9: phosphoribosyl-AMP cyclohydrolase (EC 3.5.4.19); phosphoribosyl-ATP diphosphatase (EC 3.6.1.31). Genes: hisI (C8E87_1285, A0A4R6JPD6)
  1-(5-phospho-beta-D-ribosyl)-5'-AMP + H2O = 1-(5-phospho-beta-D-ribosyl)-5-[(5-phospho-beta-D-ribosylamino)methylideneamino]imidazole-4-carboxamide [RHEA:20049]
  1-(5-phospho-beta-D-ribosyl)-ATP + H2O = 1-(5-phospho-beta-D-ribosyl)-5'-AMP + diphosphate + H(+) [RHEA:22828]
Step 4 of 9: 1-(5-phosphoribosyl)-5-[(5-phosphoribosylamino)methylideneamino]imidazole-4-carboxamide isomerase (EC 5.3.1.16). Genes: hisA (C8E87_1306, A0A4R6JMM0)
  1-(5-phospho-beta-D-ribosyl)-5-[(5-phospho-beta-D-ribosylamino)methylideneamino]imidazole-4-carboxamide = 5-[(5-phospho-1-deoxy-D-ribulos-1-ylimino)methylamino]-1-(5-phospho-beta-D-ribosyl)imidazole-4-carboxamide [RHEA:15469]
Step 5 of 9: imidazole glycerol-phosphate synthase (EC 4.3.2.10). Genes: hisF (C8E87_1303, A0A4R6JMV6)
  5-[(5-phospho-1-deoxy-D-ribulos-1-ylimino)methylamino]-1-(5-phospho-beta-D-ribosyl)imidazole-4-carboxamide + L-glutamine = D-erythro-1-(imidazol-4-yl)glycerol 3-phosphate + 5-amino-1-(5-phospho-beta-D-ribosyl)imidazole-4-carboxamide + L-glutamate + H(+) [RHEA:24793]
Step 5 of 9: imidazole glycerol-phosphate synthase (EC 4.3.2.10); glutaminase (EC 3.5.1.2). Genes: hisH (C8E87_1308, A0A4R6JSP5)
  5-[(5-phospho-1-deoxy-D-ribulos-1-ylimino)methylamino]-1-(5-phospho-beta-D-ribosyl)imidazole-4-carboxamide + L-glutamine = D-erythro-1-(imidazol-4-yl)glycerol 3-phosphate + 5-amino-1-(5-phospho-beta-D-ribosyl)imidazole-4-carboxamide + L-glutamate + H(+) [RHEA:24793]
  L-glutamine + H2O = L-glutamate + NH4(+) [RHEA:15889]
Step 6 of 9: imidazoleglycerol-phosphate dehydratase (EC 4.2.1.19). Genes: hisB (C8E87_1310, A0A4R6JP37)
  D-erythro-1-(imidazol-4-yl)glycerol 3-phosphate = 3-(imidazol-4-yl)-2-oxopropyl phosphate + H2O [RHEA:11040]
Step 7 of 9: histidinol-phosphate transaminase (EC 2.6.1.9). Genes: hisC (C8E87_1311, A0A4V3C7H0)
  L-histidinol phosphate + 2-oxoglutarate = 3-(imidazol-4-yl)-2-oxopropyl phosphate + L-glutamate [RHEA:23744]
Step 8 of 9: histidinol-phosphatase (EC 3.1.3.15). Genes: C8E87_4098 (A0A4R6JUK4)
  L-histidinol phosphate + H2O = L-histidinol + phosphate [RHEA:14465]
Step 9 of 9: histidinol dehydrogenase (EC 1.1.1.23). Genes: hisD (C8E87_1312, A0A4R6JNC0)
  L-histidinol + 2 NAD(+) + H2O = L-histidine + 2 NADH + 3 H(+) [RHEA:20641]

Pathway: L-histidine biosynthesis (amino-acid biosynthesis) in Paractinoplanes brasiliensis.
